# Glyoxylate and dicarboxylate metabolism - Dipodomys spectabilis (banner-tailed kangaroo rat)
KEGG pathway dsp00630
Organism: Dipodomys spectabilis (banner-tailed kangaroo rat) (Eukaryotes > Animals > Mammals > Rodents)
Genes are placed on KEGG's reference pathway by orthology. The organism may not use every step.
Class: Metabolism > Carbohydrate metabolism

Propanoyl-CoA metabolism, propanoyl-CoA => succinyl-CoA (module M00741, complete in this genome)
(1) Propanoyl-CoA => (S)-Methylmalonyl-CoA. ATP + Propanoyl-CoA + HCO3- <=> ADP + Orthophosphate + (S)-Methylmalonyl-CoA (R01859, EC 6.4.1.3). Catalysed by propionyl-CoA carboxylase alpha subunit: 122110156, Pcca (122122682); propionyl-CoA carboxylase beta subunit: Pccb (122099868).
(2) (S)-Methylmalonyl-CoA => (R)-Methylmalonyl-CoA. (R)-Methylmalonyl-CoA <=> (S)-Methylmalonyl-CoA (R02765, EC 5.1.99.1). Catalysed by methylmalonyl-CoA/ethylmalonyl-CoA epimerase: Mcee (122123955).
(3) (R)-Methylmalonyl-CoA <=> Succinyl-CoA (R00833, EC 5.4.99.2). Catalysed by methylmalonyl-CoA mutase: Mmut (122101482).

Photorespiration (module M00532, partly present)
(1) D-Ribulose 1,5-bisphosphate => 2-Phosphoglycolate + 3-Phospho-D-glycerate. D-Ribulose 1,5-bisphosphate + Oxygen <=> 3-Phospho-D-glycerate + 2-Phosphoglycolate (R03140, EC 4.1.1.39). Catalysed by ribulose-bisphosphate carboxylase large chain: 122101733, 122102257.
(2) 2-Phosphoglycolate => Glycolate. 2-Phosphoglycolate + H2O <=> Glycolate + Orthophosphate (R01334, EC 3.1.3.18). Catalysed by phosphoglycolate phosphatase: Pgp (122123814).
(3) Glycolate + Oxygen <=> Glyoxylate + Hydrogen peroxide (R00475, EC 1.1.3.15). Catalysed by (S)-2-hydroxy-acid oxidase: Hao2 (122118383), Hao1 (122120307).
(4) Hydrogen peroxide => Oxygen. 2 Hydrogen peroxide <=> Oxygen + 2 H2O (R00009, EC 1.11.1.6). Catalysed by catalase: Cat (122117622).
(5) From the product of step 3: Glyoxylate + L-Glutamate => 2-Oxoglutarate + Glycine. Glycine + 2-Oxoglutarate <=> Glyoxylate + L-Glutamate (R00372, EC 2.6.1.44). Catalysed by alanine-glyoxylate transaminase / (R)-3-amino-2-methylpropionate-pyruvate transaminase: Agxt2 (122116999); alanine-glyoxylate transaminase / serine-glyoxylate transaminase / serine-pyruvate transaminase: Agxt (122115671).
  Alternative to step 5: Glyoxylate => Glycine. L-Alanine + Glyoxylate <=> Pyruvate + Glycine (R00369, EC 2.6.1.44). Catalysed by alanine-glyoxylate transaminase / (R)-3-amino-2-methylpropionate-pyruvate transaminase: Agxt2; alanine-glyoxylate transaminase / serine-glyoxylate transaminase / serine-pyruvate transaminase: Agxt.
(6) Glycine => L-Serine. 5,10-Methylenetetrahydrofolate + Glycine + H2O <=> Tetrahydrofolate + L-Serine (R00945, EC 2.1.2.1). Catalysed by glycine hydroxymethyltransferase: Shmt1 (122103227), Shmt2 (122124166).
(7) L-Serine + Glyoxylate <=> Hydroxypyruvate + Glycine (R00588, EC 2.6.1.45). Catalysed by alanine-glyoxylate transaminase / serine-glyoxylate transaminase / serine-pyruvate transaminase: Agxt.
(8) Hydroxypyruvate => D-Glycerate. D-Glycerate + NAD+ <=> Hydroxypyruvate + NADH + H+ (R01388, EC 1.1.1.81). Catalysed by glyoxylate/hydroxypyruvate reductase: Grhpr (122122992). Alternatively: D-Glycerate + NADP+ <=> Hydroxypyruvate + NADPH + H+ (R01392, EC 1.1.1.79, 1.1.1.81). Catalysed by glyoxylate/hydroxypyruvate reductase: Grhpr.
(9) D-Glycerate => 3-Phospho-D-glycerate. Reaction R01514. No gene is listed for this step.
(10) From the product of step 7: Glycine => Ammonia. Glycine + Tetrahydrofolate + NAD+ <=> 5,10-Methylenetetrahydrofolate + Ammonia + CO2 + NADH + H+ (R01221, EC 1.4.1.27). Catalysed by glycine cleavage system P protein (glycine dehydrogenase): Gldc (122113638); dihydrolipoyl dehydrogenase: Dld (122111855); glycine cleavage system T protein (aminomethyltransferase): Amt (122095550); glycine cleavage system H protein: Gcsh (122126142).

Glyoxylate cycle (module M00012, partly present)
(1) Acetyl-CoA + Oxaloacetate <=> Citrate. Citrate + CoA <=> Acetyl-CoA + H2O + Oxaloacetate (R00351, EC 2.3.3.1). Catalysed by citrate synthase: Cs (122124043).
(2) Citrate <=> cis-Aconitate. Citrate <=> cis-Aconitate + H2O (R01325, EC 4.2.1.3). Catalysed by aconitate hydratase: Aco1 (122123213), Aco2 (122123531).
(3) cis-Aconitate <=> Isocitrate. Isocitrate <=> cis-Aconitate + H2O (R01900, EC 4.2.1.3). Catalysed by aconitate hydratase: Aco1, Aco2.
(4) Isocitrate => Glyoxylate. Reaction R00479. No gene is listed for this step.
(5) Acetyl-CoA + Glyoxylate => (S)-Malate. Reaction R00472 or R00473 then R10612. No gene is listed for this step.
(6) (S)-Malate <=> Oxaloacetate. (S)-Malate + NAD+ <=> Oxaloacetate + NADH + H+ (R00342, EC 1.1.1.37). Catalysed by malate dehydrogenase: Mdh1 (122117517); malate dehydrogenase: Mdh2 (122113803).

Further reactions
  Acetyl-CoA => Acetoacetyl-CoA. 2 Acetyl-CoA <=> CoA + Acetoacetyl-CoA (R00238, EC 2.3.1.9). Catalysed by acetyl-CoA C-acetyltransferase: Acat1 (122110403), 122116106, 122116108.
  (2S)-Ethylmalonyl-CoA <=> (2R)-Ethylmalonyl-CoA (R09979, EC 5.1.99.1). Catalysed by methylmalonyl-CoA/ethylmalonyl-CoA epimerase: Mcee.
  Glycolate <=> Glyoxylate. Glycolate + NADP+ <=> Glyoxylate + NADPH + H+ (R00465, EC 1.1.1.79). Catalysed by glyoxylate/hydroxypyruvate reductase: Grhpr.
  L-Glutamate => L-Glutamine. ATP + L-Glutamate + Ammonia <=> ADP + Orthophosphate + L-Glutamine (R00253, EC 6.3.1.2). Catalysed by glutamine synthetase: Glul (122103673).
  Hydroxypyruvate <=> 2-Hydroxy-3-oxopropanoate (R01394, EC 5.3.1.22). Catalysed by hydroxypyruvate isomerase: Hyi (122104368).
  D-Glycerate => 2-Phospho-D-glycerate. D-Glycerate + ATP <=> 2-Phospho-D-glycerate + ADP (R08572, EC 2.7.1.165). Catalysed by glycerate 2-kinase: Glyctk (122095721).
  Acetate => Acetyl-CoA. ATP + Acetate + CoA <=> AMP + Diphosphate + Acetyl-CoA (R00235, EC 6.2.1.1). Catalysed by acetyl-CoA synthetase: Acss1 (122096016), Acss2 (122120353).
  4-Hydroxy-2-oxoglutarate <=> Pyruvate + Glyoxylate (R00470, EC 4.1.3.16). Catalysed by 4-hydroxy-2-oxoglutarate aldolase: Hoga1 (122115913).
  N-Formylderivatives => Formate. L-Formylkynurenine + H2O <=> Formate + L-Kynurenine (R01959, EC 3.5.1.9). Catalysed by arylformamidase: Afmid (122096612), 122097910.

Modules complete in this genome
  Propanoyl-CoA metabolism, propanoyl-CoA => succinyl-CoA (M00741)
  Glycine cleavage system (M00621)
